Trehalose biosynthesis in Gordonia rhizosphera NBRC 16068

Class: Glycan biosynthesis. Proteins placed by automatic annotation (unreviewed entries).

Member: trehalose-phosphatase (EC 3.1.3.12). Genes: otsB (GORHZ_046_00710, K6W5D9)
  alpha,alpha-trehalose 6-phosphate + H2O = alpha,alpha-trehalose + phosphate [RHEA:23420]
Other members. Genes: treZ (GORHZ_073_00310, K6V1T4)
